Pantothenate and CoA biosynthesis - Solea senegalensis (Senegalese sole)
KEGG pathway ssen00770
Organism: Solea senegalensis (Senegalese sole) (Eukaryotes > Animals > Fishes > other Teleostei)
The steps and any description are KEGG's general ones. This genome's genes are matched to them by orthology.
Class: Metabolism > Metabolism of cofactors and vitamins

Coenzyme A biosynthesis, pantothenate => CoA (module M00120, complete in this genome)
1) Pantothenate => D-4'-Phosphopantothenate. ATP + Pantothenate <=> ADP + D-4'-Phosphopantothenate (R03018, EC 2.7.1.33). Catalysed by type II pantothenate kinase: pank1a (122781876), pank2 (122782803).
2) D-4'-Phosphopantothenate => (R)-4'-Phosphopantothenoyl-L-cysteine. ATP + D-4'-Phosphopantothenate + L-Cysteine <=> AMP + Diphosphate + (R)-4'-Phosphopantothenoyl-L-cysteine (R04230, EC 6.3.2.51). Catalysed by phosphopantothenate---cysteine ligase (ATP): ppcs (122768415).
3) (R)-4'-Phosphopantothenoyl-L-cysteine => Pantetheine 4'-phosphate. (R)-4'-Phosphopantothenoyl-L-cysteine <=> Pantetheine 4'-phosphate + CO2 (R03269, EC 4.1.1.36). Catalysed by phosphopantothenoylcysteine decarboxylase: 122759534, 122759535, 122759536, ppcdc (122775647).
4) Pantetheine 4'-phosphate <=> Dephospho-CoA. ATP + Pantetheine 4'-phosphate <=> Diphosphate + Dephospho-CoA (R03035, EC 2.7.7.3). Catalysed by phosphopantetheine adenylyltransferase / dephospho-CoA kinase: coasy (122759251).
5) Dephospho-CoA => CoA. ATP + Dephospho-CoA <=> ADP + CoA (R00130, EC 2.7.1.24). Catalysed by dephospho-CoA kinase: dcakd (122759521); phosphopantetheine adenylyltransferase / dephospho-CoA kinase: coasy.

Pyrimidine degradation, uracil => beta-alanine, thymine => 3-aminoisobutanoate (module M00046, complete in this genome)
1) Uracil <=> 5,6-Dihydrouracil. 5,6-Dihydrouracil + NADP+ <=> Uracil + NADPH + H+ (R00978, EC 1.3.1.2). Catalysed by dihydropyrimidine dehydrogenase (NADP+): dpydb (122777477).
2) 5,6-Dihydrouracil => 3-Ureidopropionate. 5,6-Dihydrouracil + H2O <=> 3-Ureidopropionate (R02269, EC 3.5.2.2). Catalysed by dihydropyrimidinase: dpys (122775113).
3) 3-Ureidopropionate => beta-Alanine. 3-Ureidopropionate + H2O <=> beta-Alanine + CO2 + Ammonia (R00905, EC 3.5.1.6). Catalysed by beta-ureidopropionase: upb1 (122769103).
4) New starting compound: Thymine => (R)-5,6-Dihydrothymine. (R)-5,6-Dihydrothymine + NADP+ <=> Thymine + NADPH + H+ (R01415, EC 1.3.1.2). Catalysed by dihydropyrimidine dehydrogenase (NADP+): dpydb.
5) (R)-5,6-Dihydrothymine => (R)-3-Ureidoisobutyrate. (R)-5,6-Dihydrothymine + H2O <=> (R)-3-Ureidoisobutyrate (R03055, EC 3.5.2.2). Catalysed by dihydropyrimidinase: dpys.
6) (R)-3-Ureidoisobutyrate => (R)-3-Amino-2-methylpropanoate. (R)-3-Ureidoisobutyrate + H2O <=> (R)-3-Amino-2-methylpropanoate + CO2 + Ammonia (R04666, EC 3.5.1.6). Catalysed by beta-ureidopropionase: upb1.

Further reactions
  L-Valine <=> 3-Methyl-2-oxobutanoic acid. L-Valine + 2-Oxoglutarate <=> 3-Methyl-2-oxobutanoic acid + L-Glutamate (R01214, EC 2.6.1.42). Catalysed by branched-chain amino acid aminotransferase: bcat1 (122766927), 122785094.
  L-Aspartate => beta-Alanine. L-Aspartate <=> beta-Alanine + CO2 (R00489, EC 4.1.1.11). Catalysed by sulfinoalanine decarboxylase / aspartate 1-decarboxylase: csad (122777844).
  3-Aminopropanal => beta-Alanine. 3-Aminopropanal + NAD+ + H2O <=> beta-Alanine + NADH + H+ (R00904, EC 1.2.1.3). Catalysed by aldehyde dehydrogenase (NAD+): 122773688, 122773689, 122774375, aldh3a2b (122779350), aldh16a1 (122784732).
  Pantetheine 4'-phosphate <=> Dephospho-CoA. Dephospho-CoA + H2O <=> Pantetheine 4'-phosphate + AMP (R03036, EC 3.6.1.9). Catalysed by ectonucleotide pyrophosphatase/phosphodiesterase family member 1/3: 122764771, enpp1 (122784581).
  CoA + Apo-[acyl-carrier protein] => Acyl-carrier protein + Adenosine 3',5'-bisphosphate. CoA + Apo-[acyl-carrier protein] <=> Adenosine 3',5'-bisphosphate + Acyl-carrier protein (R01625, EC 2.7.8.-). Catalysed by 4'-phosphopantetheinyl transferase: aasdhppt (122773001).
  Pantetheine => Pantetheine 4'-phosphate. ATP + Pantetheine <=> ADP + Pantetheine 4'-phosphate (R02971, EC 2.7.1.33). Catalysed by type II pantothenate kinase: pank1a, pank2.
  N-((R)-Pantothenoyl)-L-cysteine => (R)-4'-Phosphopantothenoyl-L-cysteine. ATP + N-((R)-Pantothenoyl)-L-cysteine <=> ADP + (R)-4'-Phosphopantothenoyl-L-cysteine (R04391, EC 2.7.1.33). Catalysed by type II pantothenate kinase: pank1a, pank2.

Modules complete in this genome
  Pyrimidine degradation, uracil => beta-alanine, thymine => 3-aminoisobutanoate (M00046)
  Coenzyme A biosynthesis, pantothenate => CoA (M00120)
